A KEGG organism pathway
Organism: Prescottella defluvii (Prokaryotes > Bacteria > Actinomycetota > Prescottella)
Genes are placed on KEGG's reference pathway by orthology. The organism may not use every step.
Only part of this genome's gene assignments is listed here.

[Genes]
  alr (P9209_15975): alanine racemase [K01775; EC 5.1.1.1]
  P9209_13185: D-alanine--D-alanine ligase [K01921; EC 6.3.2.4]

Name of this pathway: Vancomycin resistance - Prescottella defluvii
KEGG pathway pdef01502
Class: Human Diseases > Drug resistance: antimicrobial
